Glycosylphosphatidylinositol-anchor biosynthesis in Penicillium solitum

Class: Glycolipid biosynthesis. Proteins placed by automatic annotation (unreviewed entries).

Other members. Genes: PENSOL_c091G00354 (A0A1V6QA06), PENSOL_c068G05491 (A0A1V6QJS3), PENSOL_c057G02539 (A0A1V6QQH8), PENSOL_c046G08632 (A0A1V6QS27), PENSOL_c041G07322 (A0A1V6QTF6), PENSOL_c038G09681 (A0A1V6QU13), PENSOL_c031G12120 (A0A1V6QWM4), PENSOL_c028G05416 (A0A1V6QY05), PENSOL_c015G05811 (A0A1V6R585), PENSOL_c014G03065 (A0A1V6R5T6), PENSOL_c009G09711 (A0A1V6RAS4), PENSOL_c005G04568 (A0A1V6RGK7), PENSOL_c005G04825 (A0A1V6RHX8), PENSOL_c002G07965 (A0A1V6RLZ8), PENSOL_c001G05884 (A0A1V6RN77), PENSOL_c001G01267 (A0A1V6RQG8)
